Pathway: Viral life cycle - HIV-1 - Nonlabens ulvanivorans
KEGG pathway nul03250
Organism: Nonlabens ulvanivorans (Prokaryotes > Bacteria > Bacteroidota > Nonlabens)
The steps and any description are KEGG's general ones. This genome's genes are matched to them by orthology.
Only part of this genome's gene assignments is listed here.
Class: Genetic Information Processing > Information processing in viruses

Genes
  R1T42_01610: peptidylprolyl isomerase [K03767; EC 5.2.1.8]
